225915.5 (emmamglass/ProbioticsAndWomensHealth): Ascorbate and aldarate metabolism
Organism: Paenibacillus timonensis
5 reactions and 11 genes.
The model file names no subsystems; reactions are grouped by the subsystem or pathway that their identifiers have in BiGG, VMH, KEGG or MetaCyc, so a group may be only a fragment of its pathway.
The model names genes by KEGG entries, such as bcir:C2I06_15950. These are probably homologs, not this organism's own genes.

reaction | equation | compartment | EC | gene rule | PMID
rxn07486 | L-Ascorbate + Protein N-pros-phosphohistidine <=> L-Ascorbate 6-phosphate + Protein histidine | cytosol | 2.7.1.69 | bcir:C2I06_15950 | -
L-ascorbate 6-phosphate lactonase | H2O + L-Ascorbate 6-phosphate <=> 3-keto-L-gulonate-6-phosphate | cytosol | 3.1.1.- | pbk:Back11_20440 or hdf:AArcSl_1189 or dzc:W909_18380 or plen:EIM92_01785 or saci:Sinac_5692 | -
L-Galactose:Nad+ 1-Oxidoreductase | L-Galactose + NAD <=> L-Galactono-1,4-lactone + NADH + H+ | cytosol | 1.1.1.122, 1.1.1.316 | abas:ACPOL_4023 or snz:DC008_34840 | -
L-Gulono-1,4-lactone lactonohydrolase | L-Gulonolactone + H2O <=> Gulonate + H+ | cytosol | 3.1.1.17, 3.1.1.25 | gim:F1728_26430 or psl:Psta_4204 | -
D-Glucuronolactone:NAD+ oxidoreductase | Glucurone + 2 H2O + NAD <=> D-Glucarate + NADH + 3 H+ | cytosol | 1.2.1.3 | plut:EI981_02340 | -

Genes: bcir:C2I06_15950, pbk:Back11_20440, hdf:AArcSl_1189, dzc:W909_18380, plen:EIM92_01785, saci:Sinac_5692, abas:ACPOL_4023, snz:DC008_34840, gim:F1728_26430, psl:Psta_4204, plut:EI981_02340